Carbohydrate-active enzymes of one genome, by CAZy family (locus or protein name [GenBank protein]).
Glycoside Hydrolases (GH) in 25 proteins; GlycosylTransferases (GT) in 45 proteins; Carbohydrate Esterases (CE) in 2 proteins; Carbohydrate-Binding Modules (CBM) in 7 proteins

GH3
  ABC795_10385 [XAZ90030.1]
GH6
  ABC795_01485 [XAZ91734.1]
GH8
  ABC795_01490 [XAZ91735.1]
GH13
  ABC795_13325 [XAZ90592.1]
  ABC795_16970 [XAZ91280.1]
  ABC795_08245 [XAZ93014.1]
  ABC795_13330 (TreS) [XAZ90593.1]
  ABC795_10965 (TreY) [XAZ90144.1]
  ABC795_05630 [XAZ92516.1]
  ABC795_09835 [XAZ89922.1]
GH15
  ABC795_17450 [XAZ91375.1]
GH18
  ABC795_01205 [XAZ91685.1]
GH23
  ABC795_03310 [XAZ92075.1]
GH26
  ABC795_01420 [XAZ91723.1]
  ABC795_01425 [XAZ91724.1]
GH65
  ABC795_08810 [XAZ93120.1]
GH77
  ABC795_08230 (MalQ) [XAZ93011.1]
GH178
  ABC795_11320 [XAZ90213.1]
GH184
  ABC795_03750 [XAZ92158.1]
GHnc
  ABC795_02920 [XAZ92000.1]
GHnc+CBM50
  ABC795_09015 [XAZ89772.1]
GT2
  ABC795_01590 [XAZ91752.1]
  ABC795_01140 [XAZ91672.1]
  ABC795_02995 [XAZ92014.1]
  ABC795_11325 [XAZ90214.1]
  ABC795_14430 [XAZ90803.1]
  ABC795_17185 (MftF) [XAZ91322.1]
  ABC795_14420 [XAZ90801.1]
  ABC795_11330 [XAZ90215.1]
  ABC795_01185 [XAZ91681.1]
  ABC795_11510 [XAZ90248.1]
  ABC795_13960 [XAZ90715.1]
  ABC795_01385 (fragment) [XAZ91716.1]
  ABC795_01470 [XAZ91731.1]
  ABC795_08875 [XAZ93133.1]
  ABC795_07190 [XAZ92811.1]
  ABC795_01475 [XAZ91732.1]
  ABC795_12315 (fragment) [XAZ90407.1]
  ABC795_14435 [XAZ90804.1]
GT4
  ABC795_15795 (MshA) [XAZ91056.1]
  ABC795_11310 [XAZ90211.1]
  ABC795_05165 [XAZ92428.1]
  ABC795_03850 (GlgA) [XAZ92178.1]
  ABC795_07015 [XAZ92780.1]
  ABC795_08565 [XAZ93074.1]
  ABC795_07835 [XAZ92933.1]
  ABC795_01250 (fragment) [XAZ91693.1]
  ABC795_01415 [XAZ91722.1]
  ABC795_01605 [XAZ91755.1]
GT9
  ABC795_01595 [XAZ91753.1]
  ABC795_01620 [XAZ91758.1]
GT20
  ABC795_17540 [XAZ91393.1]
GT26
  ABC795_03005 [XAZ92016.1]
GT28
  ABC795_07350 (MurG) [XAZ92843.1]
GT35
  ABC795_13320 (GlgP) [XAZ90591.1]
GT39
  ABC795_17365 [XAZ91358.1]
  ABC795_02880 [XAZ91992.1]
GT51
  ABC795_17765 [XAZ91437.1]
  ABC795_01895 [XAZ91807.1]
  ABC795_11680 [XAZ90282.1]
  ABC795_01530 [XAZ91740.1]
GT81
  ABC795_01105 [XAZ91666.1]
GT119
  ABC795_07345 (FtsW) [XAZ92842.1]
  ABC795_00140 [XAZ91487.1]
GTnc
  ABC795_01600 [XAZ91754.1]
  ABC795_10085 [XAZ89972.1]
CE14
  ABC795_03175 (McA) [XAZ92049.1]
  ABC795_03710 (MshB) [XAZ93158.1]
CBM48+GH13
  ABC795_13310 (GlgX) [XAZ90589.1]
  ABC795_13340 (GlgB) [XAZ90595.1]
  ABC795_10960 (GlgX) [XAZ90143.1]
  ABC795_10970 (TreZ) [XAZ90145.1]
CBM50
  ABC795_14280 [XAZ90775.1]
CBM50+CBM50
  ABC795_06565 [XAZ92691.1]

The entry described above is Blastococcus sp. HT6-30.